Organism: Homo sapiens

Components:
C20orf203 (Uncharacterized protein C20orf203, UniProt Q8NBC4)
UTP4 (U3 small nucleolar RNA-associated protein 4 homolog, UniProt Q969X6)
CNRIP1 (CB1 cannabinoid receptor-interacting protein 1, UniProt Q96F85)

hu.MAP: huMAP3_11250.1
Evidence: machine learning method evidence used in automatic assertion (ECO:0008004)

Complex: Predicted complex C20orf203-CNRIP1-UTP4
Complex Portal accession: CPX-12248